Pathway: Homologous recombination - Azospirillum ramasamyi
KEGG pathway azm03440
Organism: Azospirillum ramasamyi (Prokaryotes > Bacteria > Alphaproteobacteria > Azospirillum)
Projected from a reference pathway through KEGG orthologs, so not all of it need apply to this organism.
Class: Genetic Information Processing > Replication and repair

## Genes
* recJ (DM194_02905): single-stranded-DNA-specific exonuclease RecJ [K07462; EC 3.1.-.-]
* DM194_04555: single-stranded DNA-binding protein [K03111]
* DM194_12340: DNA replication/repair protein RecF [K03629]
* DM194_06730: DNA repair protein RecO [K03584]
* DM194_09870: recombination protein RecR [K06187]
* recA (DM194_05695): recombinase RecA [K03553]
* DM194_17550: DNA polymerase I [K02335; EC 2.7.7.7]
* DM194_03060: Holliday junction branch migration protein RuvA [K03550]
* DM194_03065: Holliday junction branch migration DNA helicase RuvB [K03551; EC 5.6.2.4]
* DM194_03055: crossover junction endodeoxyribonuclease RuvC [K01159; EC 3.1.21.10]
* DM194_06460: ATP-dependent DNA helicase RecG [K03655; EC 5.6.2.4]
* DM194_14685: ATP-dependent RecD-like DNA helicase [K03581; EC 3.1.11.5]
* DM194_24655: DNA polymerase III subunit alpha [K02337; EC 2.7.7.7]
* DM194_12345: DNA polymerase III subunit beta [K02338; EC 2.7.7.7]
* DM194_09860: DNA polymerase III subunit gamma/tau [K02343; EC 2.7.7.7]
* DM194_00025: DNA polymerase III subunit delta [K02340; EC 2.7.7.7]
* DM194_06670: DNA polymerase III subunit delta' [K02341; EC 2.7.7.7]
* DM194_21130: DNA polymerase III subunit epsilon [K02342; EC 2.7.7.7]
* DM194_10900: DNA polymerase III [K02342; EC 2.7.7.7]
* DM194_08555: exonuclease [K02342; EC 2.7.7.7]
* DM194_11705: DNA polymerase III subunit epsilon [K02342; EC 2.7.7.7]
* DM194_09435: exonuclease [K02342; EC 2.7.7.7]
* DM194_07320: DNA polymerase III subunit chi [K02339; EC 2.7.7.7]
* DM194_09780: primosomal protein N' [K04066; EC 5.6.2.4]
